Organism: Thiosulfatimonas sediminis. Proteins placed by automatic annotation (unreviewed entries).

Other members. Genes: THMIRHAS_19660 (A0A6F8PWS0), THMIRHAS_19670 (A0A6F8PX64)

Pathway: isopentenyl diphosphate biosynthesis via mevalonate pathway (isoprenoid biosynthesis) in Thiosulfatimonas sediminis.
